Propanoyl-CoA degradation in Methylocystis parvus

Class: Metabolic intermediate metabolism. Proteins placed by automatic annotation (unreviewed entries).

Sub-pathway: succinyl-CoA from propanoyl-CoA
Step 1 of 3: propionyl-CoA carboxylase (EC 6.4.1.3). Genes: F7D14_00075 (A0A6B8M183)
  propanoyl-CoA + hydrogencarbonate + ATP = (S)-methylmalonyl-CoA + ADP + phosphate + H(+) [RHEA:23720]
